L-arginine biosynthesis in Helianthus annuus

Class: Amino-acid biosynthesis. Proteins placed by automatic annotation (unreviewed entries).

Sub-pathway: N(2)-acetyl-L-ornithine from L-glutamate
Step 1 of 4: amino-acid N-acetyltransferase (EC 2.3.1.1). Genes: NAGS1 (HannXRQ_Chr14g0445291, A0A251SIL3)
  L-glutamate + acetyl-CoA = N-acetyl-L-glutamate + CoA + H(+) [RHEA:24292]
Step 1 of 4: amino-acid N-acetyltransferase (EC 2.3.1.1); glutamate N-acetyltransferase (EC 2.3.1.35). Genes: ARGJ (HannXRQ_Chr14g0453741, A0A251SNV7)
  L-glutamate + acetyl-CoA = N-acetyl-L-glutamate + CoA + H(+) [RHEA:24292]
  N(2)-acetyl-L-ornithine + L-glutamate = N-acetyl-L-glutamate + L-ornithine [RHEA:15349]
Step 3 of 4: N-acetyl-gamma-glutamyl-phosphate reductase (EC 1.2.1.38). Genes: HannXRQ_Chr16g0528561 (A0A251S367), HannXRQ_Chr13g0402421 (A0A251SS89)
  N-acetyl-L-glutamate 5-semialdehyde + phosphate + NADP(+) = N-acetyl-L-glutamyl 5-phosphate + NADPH + H(+) [RHEA:21588]

Not placed at a step:
Member: alanine--glyoxylate transaminase (EC 2.6.1.44). Genes: HannXRQ_Chr15g0468781 (A0A251S6D0)
  glyoxylate + L-alanine = glycine + pyruvate [RHEA:24248]
Other members. Genes: HannXRQ_Chr08g0229301 (A0A251U9N7), ASSY (HannXRQ_Chr05g0155091, A0A251USW4)
